Organism: Caenorhabditis elegans

Inferred computationally, by protein orthology, from the curated human pathway; names of forms and residue numbers follow that pathway's proteins.

Steps, following the curated links (steps without a link are placed after those that make their inputs):

(1) Phosphorylation of PDPK1 on serine-241
Inputs: ATP + PDPK1 (W04B5.5)
Outputs: ADP + p-S241-PDPK1 (W04B5.5)
Compartment: cytosol
Positive regulators: GNA11 (egl-30) [plasma membrane] | Ca2+
Where:
  p-S241-PDPK1 (W04B5.5): with O-phospho-L-serine at 241
Evidence (PubMed): 16780920, 34499618
Leads to: step 2

(2) PDPK1 (PDK1) phosphorylates PKN2 on threonine-816
Inputs: ATP + Homologues of PKN2
Outputs: ADP + Homologues of p-T816-PKN2
Compartment: cytosol
Enzyme or catalyst: p-S241-PDPK1 (W04B5.5), protein serine/threonine kinase activity (EC 2.7.11.-)
Where:
  Homologues of PKN2 = any of PKN2 (pkn-1), PKN2 (C56G2.5)
  Homologues of p-T816-PKN2 = any of p-T816-PKN2 (pkn-1), p-T816-PKN2 (C56G2.5)
  p-T816-PKN2 (pkn-1): with O-phospho-L-threonine at 816
  p-T816-PKN2 (C56G2.5): with O-phospho-L-threonine at 816
Evidence (PubMed): 19723632, 34499618, 10764742
Leads to: step 6

(3) cAMP binds PKA tetramer
Inputs: 4 cAMP + PKA tetramer
Outputs: PKA tetramer:4xcAMP
Compartment: cytosol
Where:
  cAMP = 3',5'-cyclic AMP(1-)
  PKA tetramer = complex of 2 PRKACA (kin-1), 2 PKA regulatory subunit
  PKA regulatory subunit = any of PRKAR1A (kin-2), PRKAR1B (kin-2)
  PKA tetramer:4xcAMP = complex of 4 cAMP, PKA tetramer
Evidence (PubMed): 16407073
Follows, from another pathway: Adenylate cyclase produces cAMP
Leads to: step 4

(4) cAMP induces dissociation of inactive PKA tetramers
Inputs: PKA tetramer:4xcAMP
Outputs: cAMP:PKA regulatory subunit + 2 PRKACA (kin-1)
Compartment: cytosol
Enzyme or catalyst: PKA tetramer:4xcAMP, cAMP binding (active unit: PKA regulatory subunit)
Where:
  cAMP:PKA regulatory subunit = complex of 4 cAMP, 2 PKA regulatory subunit
Evidence (PubMed): 16407073

(5) mTORC2 phosphorylates AKT1 on serine-473
Inputs: ATP [cytosol] + AKT1:PIP3 [plasma membrane]
Outputs: ADP [cytosol] + p-S473-AKT1:PIP3 [plasma membrane]
Enzyme or catalyst: mTORC2:PIP3 [plasma membrane], protein serine/threonine kinase activity (active unit: let-363) (EC 2.7.11.-)
Positive regulators: GNA11 (egl-30) [plasma membrane]
Where:
  AKT1:PIP3 = complex of PIP3, Homologues of AKT1
  PIP3 = 1-phosphatidyl-1D-myo-inositol 3,4,5-trisphosphate(7-)
  Homologues of AKT1 = any of AKT1 (akt-1), AKT1 (akt-2)
  p-S473-AKT1:PIP3 = complex of PIP3, Homologues of p-S473-AKT1
  Homologues of p-S473-AKT1 = any of p-S473-AKT1 (akt-1), p-S473-AKT1 (akt-2)
  p-S473-AKT1 (akt-1): with O-phospho-L-serine at 473
  p-S473-AKT1 (akt-2): with O-phospho-L-serine at 473
  mTORC2:PIP3 = complex of Ghost homologue of PRR5, MAPKAP1:PIP3, mlst-8, let-363, rict-1
  MAPKAP1:PIP3 = complex of sinh-1, PIP3
Evidence (PubMed): 15718470, 34499618, 23913776
Leads to: step 6

(6) p-T816-PKN2 phosphorylates AKT1 on serine-308
Inputs: ATP [cytosol] + p-S473-AKT1:PIP3 [plasma membrane]
Outputs: ADP [cytosol] + p-T308,S473-AKT1:PIP3 [plasma membrane]
Enzyme or catalyst: Homologues of p-T816-PKN2 [cytosol], protein tyrosine kinase activity (EC 2.7.10.2)
Where:
  p-T308,S473-AKT1:PIP3 = complex of PIP3, Homologues of p-T308,S473-AKT1
  Homologues of p-T308,S473-AKT1 = any of p-T308,S473-AKT1 (akt-1), p-T308,S473-AKT1 (akt-2)
  p-T308,S473-AKT1 (akt-1): with O-phospho-L-threonine at 308, O-phospho-L-serine at 473
  p-T308,S473-AKT1 (akt-2): with O-phospho-L-threonine at 308, O-phospho-L-serine at 473
Evidence (PubMed): 15718470, 34499618, 23913776

(7) TRPV4 tetramer binds CALM1:Ca2+ (calmodulin:Ca2+)
Inputs: TRPV4 tetramer [plasma membrane] + 4 CALM1:4xCa2+ [cytosol]
Outputs: TRPV4 tetramer:CALM1:Ca2+ [plasma membrane]
Where:
  TRPV4 tetramer = complex of 4 Homologues of TRPV4
  Homologues of TRPV4 = any of ocr-1, ocr-2, ocr-3, ocr-4
  CALM1:4xCa2+ = complex of Homologues of CALM1, 4 Ca2+
  Homologues of CALM1 = any of cal-4, cal-2, pat-10, CALM1 (T09B4.4), CALM1 (cal-1), CALM1 (tnc-2), CALM1 (B0563.7), cal-3
  TRPV4 tetramer:CALM1:Ca2+ = complex of TRPV4 tetramer, 4 CALM1:4xCa2+
Evidence (PubMed): 12724311, 20485495

Members (24): B0563.7, C56G2.5, T09B4.4, W04B5.5, akt-1, akt-2, cal-1, cal-2, cal-3, cal-4, egl-30, kin-1, kin-2, let-363, mlst-8, ocr-1, ocr-2, ocr-3, ocr-4, pat-10, pkn-1, rict-1, sinh-1, tnc-2

Name of the pathway: High laminar flow shear stress activates signaling by PIEZO1 and PECAM1:CDH5:KDR in endothelial cells
Reactome R-CEL-9856530; GO: vascular endothelial cell response to laminar fluid shear stress (GO:0097700)

Part of: Response of endothelial cells to shear stress

Evidence (PubMed): 18508506, 7278195, 27797339, 7278196, 33543538, 33422128, 21895549, 25119035, 35682562, 37225873, 37595342, 24958852, 17596297